A KEGG organism pathway
Organism: Flavobacterium kingsejongi (Prokaryotes > Bacteria > Bacteroidota > Flavobacterium)
Derived from the reference map by orthology, which does not show that the pathway is active here.

## Reactions
* L-Selenocysteine => L-Alanine + Hydrogen selenide. L-Selenocysteine + Reduced acceptor <=> Hydrogen selenide + L-Alanine + Acceptor (R03599, EC 4.4.1.16). Catalysed by cysteine desulfurase / selenocysteine lyase: FK004_04100.
* Selenate => Adenylyl selenate. ATP + Selenate <=> Diphosphate + Adenylyl selenate (R04929, EC 2.7.7.4). Catalysed by sulfate adenylyltransferase subunit 1: FK004_08900; sulfate adenylyltransferase subunit 2: FK004_08895.
* Se-Methyl-L-selenocysteine => Methaneselenol. Se-Methyl-L-selenocysteine + H2O <=> Pyruvate + Ammonia + Methaneselenol (R09366, EC 4.4.1.1). Catalysed by cystathionine gamma-lyase: FK004_03850.
* Selenohomocysteine => L-Selenomethionine. Selenohomocysteine + 5-Methyltetrahydropteroyltri-L-glutamate <=> L-Selenomethionine + Tetrahydropteroyltri-L-glutamate (R09365, EC 2.1.1.13). Catalysed by 5-methyltetrahydrofolate--homocysteine methyltransferase: FK004_07895, FK004_07900.
* L-Selenomethionine => Methaneselenol. L-Selenomethionine + H2O <=> Methaneselenol + Ammonia + 2-Oxobutanoate (R04770, EC 4.4.1.1, 4.4.1.11). Catalysed by cystathionine gamma-lyase: FK004_03850; methionine-gamma-lyase: FK004_13010.
* L-Selenomethionine => Selenomethionyl-tRNA(Met). ATP + L-Selenomethionine + tRNA(Met) <=> AMP + Diphosphate + Selenomethionyl-tRNA(Met) (R04773, EC 6.1.1.10). Catalysed by methionyl-tRNA synthetase: FK004_05180.
* Selenite => Hydrogen selenide. Hydrogen selenide + 3 NADP+ + 3 H2O <=> Selenite + 3 NADPH + 5 H+ (R03596, EC 1.8.1.9). Catalysed by thioredoxin reductase (NADPH): FK004_17645, FK004_06955.
* Methylselenic acid => Methaneselenol. 2 NADPH + 2 H+ + Methylselenic acid <=> 2 NADP+ + 2 H2O + Methaneselenol (R09372, EC 1.8.1.9). Catalysed by thioredoxin reductase (NADPH): FK004_17645, FK004_06955.

Name of this pathway: Selenocompound metabolism - Flavobacterium kingsejongi
KEGG pathway fki00450
Class: Metabolism > Metabolism of other amino acids
